Photobacterium_phosphoreum_S48_bc43__testmultiplegenomes.RAST.fbamodel (TheMEMOLab/SalmonMicrobialGenomeAtlas_SMGA): Pentose and glucuronate interconversions
Organism: Photobacterium phosphoreum
4 reactions and 5 genes.
The model file names no subsystems; reactions are grouped by the subsystem or pathway that their identifiers have in BiGG, VMH, KEGG or MetaCyc, so a group may be only a fragment of its pathway.

1. 5-Dehydro-4-deoxy-D-glucuronate ketol-isomerase (rxn03043_c0), EC 5.3.1.17
   5-Dehydro-4-deoxy-D-glucuronate <=> 2,5-Diketo-3-deoxy-D-gluconate  (cytosol_0)
   Genes: Photobacterium_phosphoreum_S48_bc43__testmultiplegenomes.RAST.CDS.4855

2. 2-Dehydro-3-deoxy-D-gluconate:NAD+ 5-oxidoreductase (rxn01124_c0), EC 1.1.1.125, 1.1.1.127
   NAD + 2-keto-3-deoxygluconate <=> NADH + H+ + 2,5-Diketo-3-deoxy-D-gluconate  (cytosol_0)
   Genes: Photobacterium_phosphoreum_S48_bc43__testmultiplegenomes.RAST.CDS.4854

3. UTP:alpha-D-glucose-1-phosphate uridylyltransferase (rxn00213_c0), EC 2.7.7.9
   UTP + Glucose-1-phosphate => PPi + UDP-glucose  (cytosol_0)
   Genes: Photobacterium_phosphoreum_S48_bc43__testmultiplegenomes.RAST.CDS.3244

4. UDP glucose NAD plus 6 oxidoreductase (rxn00211_c0), EC 1.1.1.22
   H2O + 2 NAD + UDP-glucose <=> 2 NADH + 3 H+ + UDPglucuronate  (cytosol_0)
   Genes: Photobacterium_phosphoreum_S48_bc43__testmultiplegenomes.RAST.CDS.1003 or Photobacterium_phosphoreum_S48_bc43__testmultiplegenomes.RAST.CDS.2646

Genes: Photobacterium_phosphoreum_S48_bc43__testmultiplegenomes.RAST.CDS.1003, Photobacterium_phosphoreum_S48_bc43__testmultiplegenomes.RAST.CDS.2646, Photobacterium_phosphoreum_S48_bc43__testmultiplegenomes.RAST.CDS.4855, Photobacterium_phosphoreum_S48_bc43__testmultiplegenomes.RAST.CDS.3244, Photobacterium_phosphoreum_S48_bc43__testmultiplegenomes.RAST.CDS.4854